Pathway: Bacterial secretion system - Pseudoalteromonas agarivorans
KEGG pathway paga03070
Organism: Pseudoalteromonas agarivorans (Prokaryotes > Bacteria > other Gammaproteobacteria > Pseudoalteromonas)
The steps and any description are KEGG's general ones. This genome's genes are matched to them by orthology.
Class: Environmental Information Processing > Membrane transport

Gram-negative bacteria secrete a wide range of proteins whose functions include biogenesis of organelles, such as pilli and flagella, nutrient acquisition, virulence, and efflux of drugs and other toxins. Six distinct secretion systems have been shown to mediate protein export through the inner and outer membranes of Gram-negative bacteria. These pathways are highly conserved throughout the Gram-negative bacterial species. In Gram-positive bacteria, secreted proteins are commonly translocated across the single membrane by the Sec pathway or the two-arginine (Tat) pathway.

## Genes
- gspC (PAGA_a3621): general secretion pathway protein C [K02452]
- gspD (PAGA_a0479): general secretion pathway protein D [K02453]
- gspD (PAGA_a3620): general secretion pathway protein D [K02453]
- gspE (PAGA_a0468): general secretion pathway protein E [K02454; EC 7.4.2.8]
- gspE (PAGA_a3619): general secretion pathway protein E [K02454; EC 7.4.2.8]
- gspF (PAGA_a0470): general secretion pathway protein F [K02455]
- gspF (PAGA_a3617): general secretion pathway protein F [K02455]
- gspG (PAGA_a0467): general secretion pathway protein G [K02456]
- gspG (PAGA_a3616): general secretion pathway protein G [K02456]
- gspH (PAGA_a3615): general secretion pathway protein H [K02457]
- gspI (PAGA_a3614): general secretion pathway protein I [K02458]
- gspJ (PAGA_a3613): general secretion pathway protein J [K02459]
- gspK (PAGA_a3612): general secretion pathway protein K [K02460]
- gspL (PAGA_a3611): general secretion pathway protein L [K02461]
- gspM (PAGA_a3610): general secretion pathway protein M [K02462]
- secA (PAGA_a0343): preprotein translocase subunit SecA [K03070; EC 7.4.2.8]
- secB (PAGA_a3439): preprotein translocase subunit SecB [K03071]
- secD (PAGA_a2178): preprotein translocase subunit SecD [K03072]
- secD (PAGA_a3500): preprotein translocase subunit SecD [K03072]
- secE (PAGA_a0291): preprotein translocase subunit SecE [K03073]
- secF (PAGA_a2177): preprotein translocase subunit SecF [K03074]
- secF (PAGA_a3499): preprotein translocase subunit SecF [K03074]
- secG (PAGA_a2713): preprotein translocase subunit SecG [K03075]
- secY (PAGA_a3634): preprotein translocase subunit SecY [K03076]
- ffh (PAGA_a2686): signal recognition particle subunit SRP54 [K03106; EC 3.6.5.4]
- ftsY (PAGA_a3456): fused signal recognition particle receptor [K03110]
- tatA (PAGA_a3813): sec-independent protein translocase protein TatA [K03116]
- tatB (PAGA_a3814): sec-independent protein translocase protein TatB [K03117]
- tatC (PAGA_a3816): sec-independent protein translocase protein TatC [K03118]
- yajC (PAGA_a3501): preprotein translocase subunit YajC [K03210]
- yidC (PAGA_a3919): YidC/Oxa1 family membrane protein insertase [K03217]
- impL (PAGA_b0307): type VI secretion system protein ImpL [K11891]
- impK (PAGA_b0306): type VI secretion system protein ImpK [K11892]
- hcp (PAGA_b0320): type VI secretion system secreted protein Hcp [K11903]
- vgrG (PAGA_b0321): type VI secretion system secreted protein VgrG [K11904]
- vasD (PAGA_b0304): type VI secretion system protein VasD [K11906]
- vasG (PAGA_b0319): type VI secretion system protein VasG [K11907]
- impI (PAGA_b0302): type VI secretion system protein [K11913]
- PAGA_b0309: protein phosphatase [K11915; EC 3.1.3.16]
- tolC (PAGA_a0653): outer membrane channel protein [K12340]
